oleate biosynthesis I (plants)

Organism: Prunus persica
Source: PpersicaCyc enzyme list, placed on PMN pathways by enzyme name (computationally predicted pathway/genome database)

Identifier: PWY-5147
Synonyms: stearoyl-ACP desaturation pathway
Pathway class: Oleate Biosynthesis
Part of: superpathway of fatty acid biosynthesis II (plant)
Linked pathways: a stearoyl-[acp] -> stearate biosynthesis II (bacteria and plants)
Evidence in the reference record: computational

Summary (from the reference record of this pathway):
In most plants, the primary products of the fatty acid biosynthesis pathway (fatty acid elongation -- saturated) are palmitoyl-ACP (16:0-ACP) and stearoyl-ACP (18:0-ACP) which give rise to the two commonly found saturated fatty acids palmitate (16:0) and stearate (18:0) respectively. In addition to saturated fatty acids, plants also produce a large amount of unsaturated fatty acids such as 16:1, 16:2, 16:3, 18:1, 18:2, and 18:3. Stearoyl-ACP desaturase (a delta9 desaturase) is ubiquitous to plants. It introduces the first double bond to stearoyl-ACP in generating oleoyl-ACP (18:1-ACP) which gives rise to oleate (18:1), the most common mono-unsaturated fatty acid. After free oleate and palmitate have been incorporated into lipids, additional double bounds are inserted to give rise to 16:1, 16:2, 16:3, 18:2, and 18:3 unsaturated fatty acids (glycolipid desaturation, phospholipid desaturation).

Reaction steps:
1. a stearoyl-[acp] + 2 reduced ferredoxin [iron-sulfur] cluster + dioxygen + 2 H+ => an oleoyl-[acp] + 2 oxidized ferredoxin [iron-sulfur] cluster + 2 H2O (EC 1.14.19.2; RXN-7903)
   enzyme: stearoyl-[acyl-carrier-protein] 9-desaturase, encoded by Prupe.1G203700, Prupe.6G365100, Prupe.6G365200, Prupe.8G018700
2. an oleoyl-[acp] + H2O => a soluble [acyl-carrier protein] + oleate + H+ (EC 3.1.2.14; 3.1.2.14-RXN)
   enzyme: Oleoyl-[acyl-carrier-protein] hydrolase, encoded by Prupe.5G148400, Prupe.3G074600, Prupe.7G234600, Prupe.1G319800, Prupe.3G074700, Prupe.8G199400
3. oleate + coenzyme A + ATP => oleoyl-CoA + AMP + diphosphate (EC 6.2.1.3; RXN-9644)
   enzyme: acyl-CoA synthetase, encoded by Prupe.3G007200, Prupe.3G195600, Prupe.5G118400, Prupe.6G325200, Prupe.8G000300, Prupe.8G108400, Prupe.1G155800, Prupe.3G046400, Prupe.1G499000, Prupe.8G108600, Prupe.8G108900, Prupe.3G211300

Genes (22): Prupe.1G203700, Prupe.6G365100, Prupe.6G365200, Prupe.8G018700, Prupe.5G148400, Prupe.3G074600, Prupe.7G234600, Prupe.1G319800, Prupe.3G074700, Prupe.8G199400, Prupe.3G007200, Prupe.3G195600, Prupe.5G118400, Prupe.6G325200, Prupe.8G000300, Prupe.8G108400, Prupe.1G155800, Prupe.3G046400, Prupe.1G499000, Prupe.8G108600, Prupe.8G108900, Prupe.3G211300
